Purine nucleoside salvage in Methylobacter tundripaludum SV96

Class: Purine metabolism. Proteins placed by automatic annotation (unreviewed entries).

Member: S-methyl-5'-thioinosine phosphorylase (EC 2.4.2.44). Genes: Mettu_3580 (G3IZS3)
  S-methyl-5'-thioinosine + phosphate = 5-(methylsulfanyl)-alpha-D-ribose 1-phosphate + hypoxanthine [RHEA:30643]
